Non-phosphorylated Entner-Doudoroff pathway in Methanofervidicoccus A16

Genome GCF_003351865.1 (Euryarchaeota); 1 of 11 orthologous groups present.

- Gld, Glucose 1-dehydrogenase (COG2303; EC 1.1.5.9): CFE53_RS03305 (WP_148120472.1, 387 aa)
Not found in this genome: Gdh (COG1063), Gnl (COG3386), GntK (COG3265), GntF (COG1070), Gad (COG4948), CutA (COG1529), CutB (COG1319), CutC (COG2080), GckA (COG2379), GarK (COG1929)
